Organism: Dissulfurispira thermophila T55J, genome GCF_014701235.1 (Other_Bacteria); 6 of 6 orthologous groups of one pathway present.

- GdhA, Glutamate dehydrogenase (COG0334; EC 1.4.1.2;EC 1.4.1.4): JTV28_RS02875 (WP_203473122.1, 364 aa)
  L-glutamate + NAD(+) + H2O = 2-oxoglutarate + NH4(+) + NADH + H(+); L-glutamate + NADP(+) + H2O = 2-oxoglutarate + NH4(+) + NADPH + H(+)
- GlnA, Glutamine synthetase (COG0174; EC 6.3.1.2): JTV28_RS01415 (WP_203472854.1, 470 aa)
  L-glutamate + NH4(+) + ATP = L-glutamine + ADP + phosphate + H(+)
- GltB1, Glutamate synthase domain 1 (COG0067; EC 1.4.1.13): JTV28_RS02540 (WP_203473061.1, 369 aa)
  2 L-glutamate + NADP(+) = L-glutamine + 2-oxoglutarate + NADPH + H(+)
- GltB2, Glutamate synthase domain 2 (COG0069; EC 1.4.1.13): JTV28_RS02545 (WP_203473062.1, 554 aa)
  2 L-glutamate + NADP(+) = L-glutamine + 2-oxoglutarate + NADPH + H(+)
- GltB3, Glutamate synthase domain 3 (COG0070; EC 1.4.1.13): JTV28_RS02550 (WP_203473063.1, 813 aa)
  2 L-glutamate + NADP(+) = L-glutamine + 2-oxoglutarate + NADPH + H(+)
- GltD, NADPH-dependent glutamate synthase small chain (COG0493; EC 1.4.1.13): JTV28_RS02550 (WP_203473063.1, 813 aa), JTV28_RS02845 (WP_203473116.1, 467 aa)
  2 L-glutamate + NADP(+) = L-glutamine + 2-oxoglutarate + NADPH + H(+)

Pathway or system: Glutamine biosynthesis.
